MapMan bin: Protein modification > phosphorylation > TKL protein kinase superfamily > RLCK-IX receptor-like protein kinase families > receptor-like protein kinase (RLCK-IXb)
Species: Fragaria vesca
Database: MapMan bin assignment (PLAZA 5.0)
Identifier: 18.4.1.39.2
Parent bin: Protein modification > phosphorylation > TKL protein kinase superfamily > RLCK-IX receptor-like protein kinase families

Genes assigned to this bin (16):
FvH4_2g36560, FvH4_6g29581, FvH4_6g34160, FvH4_1g07970, FvH4_1g19550, FvH4_6g36560, FvH4_7g27030, FvH4_7g05410, FvH4_7g14340, FvH4_2g31490, FvH4_6g29580, FvH4_7g29840, FvH4_6g29380, FvH4_6g28460, FvH4_1g27800, FvH4_3g35970
